Organism: Paraburkholderia aromaticivorans. Proteins placed by automatic annotation (unreviewed entries).

Sub-pathway: pyridoxal 5'-phosphate from pyridoxal
Step 1 of 1: pyridoxal kinase (EC 2.7.1.35). Genes: pdxY (CJU94_17350, A0A248VLK9)
  pyridoxal + ATP = pyridoxal 5'-phosphate + ADP + H(+) [RHEA:10224]

Sub-pathway: pyridoxal 5'-phosphate from pyridoxine 5'-phosphate
Step 1 of 1: pyridoxal 5'-phosphate synthase (EC 1.4.3.5). Genes: pdxH (CJU94_08840, A0A248VGV8)
  pyridoxine 5'-phosphate + O2 = pyridoxal 5'-phosphate + H2O2 [RHEA:15149]
  pyridoxamine 5'-phosphate + O2 + H2O = pyridoxal 5'-phosphate + H2O2 + NH4(+) [RHEA:15817]

Pathway: pyridoxal 5'-phosphate salvage (cofactor metabolism) in Paraburkholderia aromaticivorans.
